One subsystem of EMBL GEMs Paraglaciecola polaris LMG 21857, a genome-scale metabolic model of Paraglaciecola polaris LMG 21857: 7 reactions and 10 genes.
The model file names no subsystems; reactions are grouped by the subsystem or pathway that their identifiers have in BiGG, VMH, KEGG or MetaCyc, so a group may be only a fragment of its pathway.

reaction | equation | compartment | EC | gene rule | PMID
Alanine racemase | L-Alanine <-> D-Alanine | cytosol | 5.1.1.1 | WP_007106695.1 | -
L-alanine transaminase | 2-Oxoglutarate + L-Alanine <-> L-Glutamate + Pyruvate | cytosol | 2.6.1.2 | WP_007104570.1 or WP_007104974.1 | -
Aspartate transaminase | 2-Oxoglutarate + L-Aspartate <-> L-Glutamate + Oxaloacetate | cytosol | 2.6.1.1 | WP_007104974.1 or WP_007106705.1 | -
E L-alanine-alpha-keto acid aminotransferase | L-Alanine + Oxaloacetate <-> L-Aspartate + Pyruvate | cytosol | 2.6.1.12 | WP_007107093.1 | -
Asparagine synthase (glutamine-hydrolysing) | L-Aspartate + ATP + L-Glutamine + H2O -> AMP + L-Asparagine + L-Glutamate + H+ + Diphosphate | cytosol | 6.3.5.4 | WP_007105549.1 or WP_007106009.1 or WP_007107158.1 | -
L-asparaginase | L-Asparagine + H2O -> L-Aspartate + Ammonium | cytosol | 3.5.1.38 | WP_007103332.1 or WP_007106828.1 | -
L-asparaginase | L-Asparagine + H2O -> L-Aspartate + Ammonium | periplasm | 3.5.1.38 | WP_007103332.1 | -

Subsystem: Alanine and Aspartate Metabolism